Pathway: Exopolysaccharide biosynthesis - Thermatribacter velox
KEGG pathway tvx00543
Organism: Thermatribacter velox (Prokaryotes > Bacteria > Atribacterota > Thermatribacter)
Projected from a reference pathway through KEGG orthologs, so not all of it need apply to this organism.
Only part of this genome's gene assignments is listed here.
Class: Metabolism > Glycan biosynthesis and metabolism

Extracellular polysaccharides or exopolysaccharides (EPS) are diverse macromolecules synthesized by microorganisms and secreted into the surrounding environment. Major parts of biofilms for bacterial communities are formed by exopolysaccharides, such as colonic acid, alginate, Psl polysaccharide, poly-N-acetyl-glucosamine and vibrio polysaccharide. Other examples of EPSs include amylovoran and stewartan in plant-pathogenic bacteria, as well as industrially used xanthan.

Genes
* QBE54_04565: MraY family glycosyltransferase [K02851; EC 2.7.8.33, 2.7.8.35]
